Organism: Lupinus albus
Source: MapMan bin assignment (PLAZA 5.0)

Polypeptide (19):
Lalb_Chr05g0213221, Lalb_Chr05g0213231, Lalb_Chr05g0213241, Lalb_Chr05g0215191, Lalb_Chr05g0226631, Lalb_Chr05g0226641, Lalb_Chr05g0226651, Lalb_Chr09g0323081, Lalb_Chr09g0325071, Lalb_Chr09g0333711, Lalb_Chr09g0333721, Lalb_Chr11g0062531, Lalb_Chr14g0368851, Lalb_Chr16g0378251, Lalb_Chr16g0378261, Lalb_Chr16g0378431, Lalb_Chr16g0378441, Lalb_Chr16g0380461, Lalb_Chr16g0388291

CEP-receptor kinase (3):
Lalb_Chr08g0242791, Lalb_Chr11g0064721, Lalb_Chr19g0140451

Polypeptide (5):
Lalb_Chr04g0259731, Lalb_Chr18g0047401, Lalb_Chr02g0143131, Lalb_Chr21g0306721, Lalb_Chr21g0306711

MapMan bin: Nutrient uptake > nitrogen assimilation > systemic nitrogen signalling
Identifier: 25.1.1
Parent bin: Nutrient uptake > nitrogen assimilation
Child terms with annotated genes: Nutrient uptake > nitrogen assimilation > systemic nitrogen signalling > signalling polypeptide (CEP) (19); Nutrient uptake > nitrogen assimilation > systemic nitrogen signalling > CEP-receptor kinase (CEPR) (3); Nutrient uptake > nitrogen assimilation > systemic nitrogen signalling > signalling polypeptide (CEPD) (5)
